One subsystem of AGORA2 Lachnospira multipara ATCC 19207, a genome-scale metabolic model of Lachnospira multipara ATCC 19207, version 2.01: 125 reactions and 111 genes.
Reactions are grouped by the subsystem they have in other AGORA2 strains.

reaction | equation | compartment | EC | gene rule | PMID
Demand for ATP, Cytosolic | ATP + H2O → ADP + H+ + phosphate | cytoplasm | - | - | -
DNA replication | → DNA replication | cytoplasm | - | g.209041.CDS.465 and g.209041.CDS.2006 and (g.209041.CDS.1284 or g.209041.CDS.444) and unknown gene and g.209041.CDS.158 and g.209041.CDS.1484 and g.209041.CDS.857 and g.209041.CDS.458 and unknown gene and g.209041.CDS.1413 and unknown gene and g.209041.CDS.973 and g.209041.CDS.1440 and g.209041.CDS.1579 and g.209041.CDS.290 and g.209041.CDS.1578 and g.209041.CDS.1057 and (g.209041.CDS.1991 or g.209041.CDS.987 or g.209041.CDS.1619) and g.209041.CDS.884 and unknown gene and (g.209041.CDS.534 or g.209041.CDS.2227 or g.209041.CDS.1870) and (g.209041.CDS.1427 or g.209041.CDS.43) and g.209041.CDS.1569 | -
Protein biosynthesis | → Protein biosynthesis | cytoplasm | - | g.209041.CDS.149 and g.209041.CDS.221 and g.209041.CDS.1049 and g.209041.CDS.2407 and g.209041.CDS.117 and g.209041.CDS.2155 and g.209041.CDS.2164 and g.209041.CDS.491 and g.209041.CDS.659 and g.209041.CDS.785 and g.209041.CDS.2434 and g.209041.CDS.220 and g.209041.CDS.1201 and g.209041.CDS.448 and unknown gene and g.209041.CDS.846 and g.209041.CDS.1203 and g.209041.CDS.977 and g.209041.CDS.690 and g.209041.CDS.1488 and g.209041.CDS.2425 and g.209041.CDS.371 and g.209041.CDS.913 and g.209041.CDS.1380 and g.209041.CDS.2 and g.209041.CDS.1115 and g.209041.CDS.1921 and g.209041.CDS.427 and g.209041.CDS.144 and unknown gene and g.209041.CDS.267 and g.209041.CDS.419 and g.209041.CDS.2010 and g.209041.CDS.1580 and g.209041.CDS.738 and g.209041.CDS.698 and g.209041.CDS.58 and g.209041.CDS.79 and g.209041.CDS.2214 and g.209041.CDS.1252 and g.209041.CDS.229 and g.209041.CDS.875 and g.209041.CDS.107 and g.209041.CDS.262 and g.209041.CDS.499 and g.209041.CDS.1388 and g.209041.CDS.656 and g.209041.CDS.0 and g.209041.CDS.1914 and g.209041.CDS.384 and g.209041.CDS.945 and g.209041.CDS.889 and g.209041.CDS.928 and g.209041.CDS.456 and g.209041.CDS.1721 and g.209041.CDS.482 and g.209041.CDS.817 and g.209041.CDS.430 and g.209041.CDS.744 and g.209041.CDS.16 and g.209041.CDS.196 and g.209041.CDS.468 and g.209041.CDS.810 and g.209041.CDS.2461 and g.209041.CDS.203 and g.209041.CDS.545 and g.209041.CDS.146 and unknown gene and g.209041.CDS.438 and g.209041.CDS.250 and g.209041.CDS.1821 and g.209041.CDS.360 and g.209041.CDS.101 and g.209041.CDS.900 and (g.209041.CDS.1962 or g.209041.CDS.1392) and g.209041.CDS.923 and g.209041.CDS.933 | -
RNA transcription | → RNA transcription | cytoplasm | - | unknown gene and g.209041.CDS.1303 and g.209041.CDS.848 and g.209041.CDS.551 and g.209041.CDS.1343 and g.209041.CDS.543 and unknown gene and g.209041.CDS.685 and g.209041.CDS.1541 and g.209041.CDS.1076 and (g.209041.CDS.248 or g.209041.CDS.1359) and unknown gene and g.209041.CDS.926 | -
Boundary reactions, cytoplasm, leaves the system: 2-(Hydroxymethyl)phenol; 4-Hydroxy-benzyl alcohol; 5-Methylthio-D-ribose; Hydroquinone; Biotin; L-homocysteine; teichuronic acid (GlcA + GalNac, 45 repeating unit).
Boundary reactions, cytoplasm, both ways: 4,5-dihydroxy-2,3-pentanedione; Produced biomass; Peptidoglycan polymer (n-1 subunits).
Boundary reactions, extracellular, both ways: meso-2,6-Diaminoheptanedioate; 2-Demethylmenaquinone 8; L-cysteate(1-); Acetate; Acetaldehyde; N-acetyl-D-glucosamine; L-alanine; L-alanyl-L-aspartate; L-alanyl-L-glutamine; L-alanyl-L-glutamate; L-alanylglycine; L-alanyl-L-histidine; L-alanyl-L-leucine; L-alanyl-L-threonine; L-arabinose; Arbutin; Biotin; butanesulfonate; benzoate; Benzamide; calcium(2+); Cadmium; cellobiose; L-cysteinylglycine; Chloride; Carbon dioxide; Co2+; chromate; Cu2+; ethanesulfonate; Ethanol; Fe2+; Fe3+; Folate; Formate; D-Fructose; Fumarate; galactitol; D-Glucosamine; D-glucose; L-glutamine; L-glutamate; Glycyl-L-asparagine; Glycyl-L-aspartate; Gly-Cys; Glycyl-L-glutamine; Glycyl-L-glutamate; Glycylleucine; Glycyl-L-methionine; Glycylphenylalanine; Glycylproline; Glycyl-L-tyrosine; Guanine; proton; Hydrogen; Water; hexanesulfonate; Hg2+; L-histidine; Hypoxanthine; Isethionic acid; potassium; L-lactate; L-lysine; Maltose; Maltohexaose; maltotriose; D-Mannose; Melibiose; L-methionine; L-methionyl-L-alanine; magnesium; Mn2+; D-Mannitol; 3-(n-Morpholino)Propanesulfonic Acid; Menaquinone 8; methanesulfonate; Sodium; Nicotinate; Ammonium; Nitrate; O2; octadecanoate (n-C18:0); Ornithine; Lead; L-phenylalanine; Protoheme; hydrogenphosphate; L-proline; Pyridoxamine; Pyridoxal; Pyridoxine; Ubiquinone-8; Riboflavin; Salicin; D-glucitol; L-serine; Siroheme; sulfate; Spermidine; Succinate; Sucrose; sulfoacetate; Taurine; Thiamin; Thymidine; Trehalose; L-tyrosine; uracil; L-valine; Zinc.

Genes: g.209041.CDS.465, g.209041.CDS.2006, g.209041.CDS.1284, g.209041.CDS.444, g.209041.CDS.158, g.209041.CDS.1484, g.209041.CDS.857, g.209041.CDS.458, g.209041.CDS.1413, g.209041.CDS.973, g.209041.CDS.1440, g.209041.CDS.1579, g.209041.CDS.290, g.209041.CDS.1578, g.209041.CDS.1057, g.209041.CDS.1991, g.209041.CDS.987, g.209041.CDS.1619, g.209041.CDS.884, g.209041.CDS.534, g.209041.CDS.2227, g.209041.CDS.1870, g.209041.CDS.1427, g.209041.CDS.43, g.209041.CDS.1569, g.209041.CDS.149, g.209041.CDS.221, g.209041.CDS.1049, g.209041.CDS.2407, g.209041.CDS.117, g.209041.CDS.2155, g.209041.CDS.2164, g.209041.CDS.491, g.209041.CDS.659, g.209041.CDS.785, g.209041.CDS.2434, g.209041.CDS.220, g.209041.CDS.1201, g.209041.CDS.448, g.209041.CDS.846, g.209041.CDS.1203, g.209041.CDS.977, g.209041.CDS.690, g.209041.CDS.1488, g.209041.CDS.2425, g.209041.CDS.371, g.209041.CDS.913, g.209041.CDS.1380, g.209041.CDS.2, g.209041.CDS.1115, g.209041.CDS.1921, g.209041.CDS.427, g.209041.CDS.144, g.209041.CDS.267, g.209041.CDS.419, g.209041.CDS.2010, g.209041.CDS.1580, g.209041.CDS.738, g.209041.CDS.698, g.209041.CDS.58, g.209041.CDS.79, g.209041.CDS.2214, g.209041.CDS.1252, g.209041.CDS.229, g.209041.CDS.875, g.209041.CDS.107, g.209041.CDS.262, g.209041.CDS.499, g.209041.CDS.1388, g.209041.CDS.656, g.209041.CDS.0, g.209041.CDS.1914, g.209041.CDS.384, g.209041.CDS.945, g.209041.CDS.889, g.209041.CDS.928, g.209041.CDS.456, g.209041.CDS.1721, g.209041.CDS.482, g.209041.CDS.817, g.209041.CDS.430, g.209041.CDS.744, g.209041.CDS.16, g.209041.CDS.196, g.209041.CDS.468, g.209041.CDS.810, g.209041.CDS.2461, g.209041.CDS.203, g.209041.CDS.545, g.209041.CDS.146, g.209041.CDS.438, g.209041.CDS.250, g.209041.CDS.1821, g.209041.CDS.360, g.209041.CDS.101, g.209041.CDS.900, g.209041.CDS.1962, g.209041.CDS.1392, g.209041.CDS.923, g.209041.CDS.933, g.209041.CDS.1303, g.209041.CDS.848, g.209041.CDS.551, g.209041.CDS.1343, g.209041.CDS.543, g.209041.CDS.685, g.209041.CDS.1541, g.209041.CDS.1076, g.209041.CDS.248, g.209041.CDS.1359, g.209041.CDS.926

Subsystem: Exchange/demand reaction